Tricarboxylic acid cycle in Sphingomonas prati

Class: Carbohydrate metabolism. Proteins placed by automatic annotation (unreviewed entries).

Sub-pathway: isocitrate from oxaloacetate
Step 1 of 2: citrate synthase (unknown stereospecificity) (EC 2.3.3.16); citrate (Si)-synthase (EC 2.3.3.1). Genes: FHS99_002499 (A0A7W9BTZ7)
  oxaloacetate + acetyl-CoA + H2O = citrate + CoA + H(+) [RHEA:16845]
Step 2 of 2: aconitate hydratase (EC 4.2.1.3); 2-methylisocitrate dehydratase (EC 4.2.1.99). Genes: FHS99_000770 (A0A7W9F2B4)
  citrate = D-threo-isocitrate [RHEA:10336]
  (2S,3R)-3-hydroxybutane-1,2,3-tricarboxylate = 2-methyl-cis-aconitate + H2O [RHEA:17941]

Sub-pathway: succinate from succinyl-CoA (ligase route)
Step 1 of 1: succinate--CoA ligase (ADP-forming) (EC 6.2.1.5); succinate--CoA ligase (GDP-forming) (EC 6.2.1.4). Genes: sucD (FHS99_000281, A0A7W9BPV6)
  succinate + ATP + CoA = succinyl-CoA + ADP + phosphate [RHEA:17661]
  GTP + succinate + CoA = succinyl-CoA + GDP + phosphate [RHEA:22120]
Step 1 of 1: succinate--CoA ligase (ADP-forming) (EC 6.2.1.5); succinate--CoA ligase (GDP-forming) (EC 6.2.1.4); malate--CoA ligase (EC 6.2.1.9). Genes: sucC (FHS99_001425, A0A7W9BRQ3)
  succinate + ATP + CoA = succinyl-CoA + ADP + phosphate [RHEA:17661]
  GTP + succinate + CoA = succinyl-CoA + GDP + phosphate [RHEA:22120]
  (S)-malate + ATP + CoA = (S)-malyl-CoA + ADP + phosphate [RHEA:26193]

Sub-pathway: fumarate from succinate (eukaryal route)
Step 1 of 1: succinate dehydrogenase (EC 1.3.5.1). Genes: FHS99_000286 (A0A7W9BPR6), FHS99_001951 (A0A7W9F1P0)
  a quinone + succinate = fumarate + a quinol [RHEA:40523]

Sub-pathway: (S)-malate from fumarate
Step 1 of 1: fumarate hydratase (EC 4.2.1.2). Genes: fumC (FHS99_002291, A0A7W9BTF6)
  (S)-malate = fumarate + H2O [RHEA:12460]

Not placed at a step:
Other members. Genes: FHS99_001950 (A0A7W9BST7)
